A KEGG organism pathway
Organism: Salmonella bongori NCTC 12419 (Prokaryotes > Bacteria > Enterobacteria > Salmonella)
Genes are placed on KEGG's reference pathway by orthology. The organism may not use every step.

## Reactions
  L-Glutamate => L-Glutamyl 5-phosphate. ATP + L-Glutamate <=> ADP + L-Glutamyl 5-phosphate (R00239, EC 2.7.2.11). Catalysed by glutamate 5-kinase: proB (SBG_0261).
  L-Glutamyl 5-phosphate => L-Glutamate 5-semialdehyde. L-Glutamate 5-semialdehyde + Orthophosphate + NADP+ <=> L-Glutamyl 5-phosphate + NADPH + H+ (R03313, EC 1.2.1.41). Catalysed by glutamate-5-semialdehyde dehydrogenase: proA (SBG_0262).

Name of this pathway: Carbapenem biosynthesis - Salmonella bongori NCTC 12419
KEGG pathway sbg00332
Class: Metabolism > Biosynthesis of other secondary metabolites

Carbapenems are broad-spectrum beta-lactam antibiotics, which are often considered as the antibiotics of last resort. A naturally occurring carbapenem, thienamycin, was first discovered in Streptomyces cattleya. This diagram shows how a simple carbapenem, carbapenem-3-carboxylate, is synthesized from malonyl-CoA and pyrroline-5-carboxylate. For structurally complex carbapenems, such as thienamycin, olivanic acid, epi-thienamycin and carbapenems of the OA-6129 group, uncertainty remains about the mechanism and timing for the inversion of the C-5 carbapenam bridgehead, the desaturation of the C-2/C-3 bond and the attachment of the C-2 and C-6 side chains.
